23S rRNA modification in Beggiatoa leptomitoformis D-402

Genome GCF_001305575.3 (Gammaproteobacteria); 7 of 12 orthologous groups present.

- RlmE, 23S rRNA U2552 (ribose-2'-O)-methylase RlmE/FtsJ (COG0293; EC 2.1.1.166): AL038_RS06810 (WP_062150843.1, 206 aa)
- RlmH, 23S rRNA pseudoU1915 N3-methylase RlmH (COG1576; EC 2.1.1.177): AL038_RS10700 (WP_062152650.1, 156 aa)
- RlmJ, 23S rRNA A2030 N6-methylase RlmJ (COG2961; EC 2.1.1.266): AL038_RS04910 (WP_062149840.1, 282 aa)
- RlmK, 23S rRNA G2069 N7-methylase RlmK or C1962 C5-methylase RlmI (COG1092; EC 2.1.1.264): AL038_RS04685 (WP_062149712.1, 398 aa), AL038_RS14195 (WP_062153878.1, 740 aa)
- RlmL, 23S rRNA G2445 N2-methylase RlmL (COG0116; EC 2.1.1.173): AL038_RS14195 (WP_062153878.1, 740 aa)
- RlmN, 23S rRNA A2503 and tRNA A37 adenine C2-methylase RlmN (COG0820; EC 2.1.1.192): AL038_RS08140 (WP_062151573.1, 375 aa)
- RluA, 23S rRNA- or tRNA-specific pseudouridine synthase RluA (COG0564; EC 5.4.99.28;EC 5.4.99.29): AL038_RS07840 (WP_062155417.1, 323 aa), AL038_RS12745 (WP_062153377.1, 313 aa)
Not found in this genome: RlmF (COG3129), RlmM (COG2933), RlhA (COG0826), MrnC (COG1939), YhaM (COG3481)
